Pathway: Carbon fixation in photosynthetic organisms - Frischella perrara
KEGG pathway fpp00710
Organism: Frischella perrara (Prokaryotes > Bacteria > other Gammaproteobacteria > Frischella)
Projected from a reference pathway through KEGG orthologs, so not all of it need apply to this organism.
Class: Metabolism > Energy metabolism

[Reductive pentose phosphate cycle (Calvin cycle) (module M00165, partly present)]
(1) CO2 + D-Ribulose 1,5-bisphosphate => 3-Phospho-D-glycerate. Reaction R00024. No gene is listed for this step.
(2) 3-Phospho-D-glycerate => 3-Phospho-D-glyceroyl phosphate. ATP + 3-Phospho-D-glycerate <=> ADP + 3-Phospho-D-glyceroyl phosphate (R01512, EC 2.7.2.3). Catalysed by phosphoglycerate kinase: FPB0191_02250.
(3) 3-Phospho-D-glyceroyl phosphate => D-Glyceraldehyde 3-phosphate. D-Glyceraldehyde 3-phosphate + Orthophosphate + NAD+ <=> 3-Phospho-D-glyceroyl phosphate + NADH + H+ (R01061, EC 1.2.1.12). Catalysed by glyceraldehyde 3-phosphate dehydrogenase (phosphorylating): FPB0191_00836.
(4) D-Glyceraldehyde 3-phosphate <=> Glycerone phosphate (R01015, EC 5.3.1.1). Catalysed by triosephosphate isomerase (TIM): FPB0191_00751.
(5) D-Glyceraldehyde 3-phosphate + Glycerone phosphate => D-Fructose 1,6-bisphosphate. D-Fructose 1,6-bisphosphate <=> Glycerone phosphate + D-Glyceraldehyde 3-phosphate (R01068, EC 4.1.2.13). Catalysed by fructose-bisphosphate aldolase, class II: FPB0191_02249.
(6) D-Fructose 1,6-bisphosphate => D-Fructose 6-phosphate. Reaction R00762. No gene is listed for this step.
(7) D-Fructose 6-phosphate + D-Glyceraldehyde 3-phosphate <=> D-Erythrose 4-phosphate + D-Xylulose 5-phosphate (R01067, EC 2.2.1.1). Catalysed by transketolase: FPB0191_00497.
(8) D-Erythrose 4-phosphate + Glycerone phosphate => Sedoheptulose 1,7-bisphosphate. Sedoheptulose 1,7-bisphosphate <=> Glycerone phosphate + D-Erythrose 4-phosphate (R01829, EC 4.1.2.13). Catalysed by fructose-bisphosphate aldolase, class II: FPB0191_02249.
(9) From the product of step 7: D-Erythrose 4-phosphate + D-Fructose 6-phosphate => Sedoheptulose 7-phosphate + D-Glyceraldehyde 3-phosphate. Sedoheptulose 7-phosphate + D-Glyceraldehyde 3-phosphate <=> D-Erythrose 4-phosphate + D-Fructose 6-phosphate (R08575, EC 2.2.1.2). Catalysed by transaldolase: FPB0191_00498.
(10) From the product of step 8: Sedoheptulose 1,7-bisphosphate => Sedoheptulose 7-phosphate. Reaction R01845. No gene is listed for this step.
(11) Sedoheptulose 7-phosphate + D-Glyceraldehyde 3-phosphate <=> D-Ribose 5-phosphate + D-Xylulose 5-phosphate (R01641, EC 2.2.1.1). Catalysed by transketolase: FPB0191_00497.
(12) D-Ribose 5-phosphate <=> D-Ribulose 5-phosphate (R01056, EC 5.3.1.6). Catalysed by ribose 5-phosphate isomerase A: FPB0191_00016.
(13) From the product of step 11: D-Xylulose 5-phosphate => D-Ribulose 5-phosphate. D-Ribulose 5-phosphate <=> D-Xylulose 5-phosphate (R01529, EC 5.1.3.1). Catalysed by ribulose-phosphate 3-epimerase: FPB0191_02040.
(14) D-Ribulose 5-phosphate => D-Ribulose 1,5-bisphosphate. Reaction R01523. No gene is listed for this step.
